GDP-alpha-D-mannose biosynthesis in Erpetoichthys calabaricus

Class: Nucleotide-sugar biosynthesis. Proteins placed by automatic annotation (unreviewed entries).

Sub-pathway: alpha-D-mannose 1-phosphate from D-fructose 6-phosphate
Step 1 of 2: mannose-6-phosphate isomerase (EC 5.3.1.8). Genes: MPI (A0A8C4TNB6)
  D-mannose 6-phosphate = D-fructose 6-phosphate [RHEA:12356]
Step 2 of 2: phosphomannomutase (EC 5.4.2.8). Genes: PMM2 (A0A8C4TBJ4), PMM1 (A0A8C4XDU8)
  alpha-D-mannose 1-phosphate = D-mannose 6-phosphate [RHEA:11140]

Not placed at a step:
Other members. Genes: GMPPB (A0A8C4T5H8)
